# Protein translocation > nucleus > nucleocytoplasmic transport > cargo receptor activities > import karyopherin (IMB2)

Organism: Aegilops tauschii
Source: MapMan bin assignment (PLAZA 5.0)

Genes assigned to this bin (1):
- AET2Gv21293700

Identifier: 23.5.1.2.3
Parent bin: Protein translocation > nucleus > nucleocytoplasmic transport > cargo receptor activities
